A KEGG organism pathway
Organism: Punctularia strigosozonata (Eukaryotes > Fungi > Basidiomycetes > Agaricomycetes)
The steps and any description are KEGG's general ones. This genome's genes are matched to them by orthology.

## Genes
* PUNSTDRAFT_70295: DNA glycosylase [K10773; EC 3.2.2.-, 4.2.99.18]
* PUNSTDRAFT_100556: DNA glycosylase [K10773; EC 3.2.2.-, 4.2.99.18]
* PUNSTDRAFT_69726: uracil-DNA glycosylase [K03648; EC 3.2.2.27]
* PUNSTDRAFT_116854: uracil-DNA glycosylase [K03648; EC 3.2.2.27]
* PUNSTDRAFT_102366: DNA glycosylase [K03575; EC 3.2.2.31]
* PUNSTDRAFT_66781: DNA glycosylase [K10801; EC 3.2.2.-]
* PUNSTDRAFT_121434: hypothetical protein [K10771; EC 3.1.11.2]
* PUNSTDRAFT_104380: AP endonuclease [K10771; EC 3.1.11.2]
* PUNSTDRAFT_117408: PNK3P-domain-containing protein [K08073; EC 3.1.3.32, 2.7.1.78]
* PUNSTDRAFT_74951: phospholipase D/nuclease [K10862; EC 3.1.4.-]
* PUNSTDRAFT_141226: Nucleotidyltransferase [K02330; EC 2.7.7.7, 4.2.99.-]
* PUNSTDRAFT_83017: PARP-domain-containing protein [K10798; EC 2.4.2.-]
* PUNSTDRAFT_114838: hypothetical protein [K10863; EC 3.6.1.70, 3.6.1.71, 3.6.1.72]
* PUNSTDRAFT_28176: HIT-like protein [K10863; EC 3.6.1.70, 3.6.1.71, 3.6.1.72]
* PUNSTDRAFT_44745: hypothetical protein [K02332; EC 2.7.7.7]
* PUNSTDRAFT_73633: delta DNA polymerase [K02327; EC 2.7.7.7]
* PUNSTDRAFT_139385: hypothetical protein [K02328]
* PUNSTDRAFT_143307: hypothetical protein [K03504]
* PUNSTDRAFT_54280: hypothetical protein [K03505]
* PUNSTDRAFT_122720: DUF1744-domain-containing protein [K02324; EC 2.7.7.7]
* PUNSTDRAFT_112289: DNA polymerase epsilon subunit B [K02325; EC 2.7.7.7]
* PUNSTDRAFT_127408: histone-fold-containing protein [K02326; EC 2.7.7.7]
* PUNSTDRAFT_97839: histone-fold-containing protein [K03506; EC 2.7.7.7]
* PUNSTDRAFT_68708: proliferating cell nuclear antigen [K04802]
* PUNSTDRAFT_116547: DNA replication factor C large subunit [K10754]
* PUNSTDRAFT_140408: P-loop containing nucleoside triphosphate hydrolase protein [K10755]
* PUNSTDRAFT_77897: P-loop containing nucleoside triphosphate hydrolase protein [K10755]
* PUNSTDRAFT_93526: P-loop containing nucleoside triphosphate hydrolase protein [K10756]
* PUNSTDRAFT_133307: P-loop containing nucleoside triphosphate hydrolase protein [K10756]
* PUNSTDRAFT_60527: PIN domain-like protein [K04799; EC 3.1.-.-]
* PUNSTDRAFT_103268: PIN domain-like protein [K04799; EC 3.1.-.-]
* PUNSTDRAFT_79558: DNA ligase I [K10747; EC 6.5.1.1, 6.5.1.6, 6.5.1.7]
* PUNSTDRAFT_94537: AtMMH-1 [K10563; EC 3.2.2.23, 4.2.99.18]
* PUNSTDRAFT_63214: DNA glycosylase [K01247; EC 3.2.2.21]

The pathway described above: Base excision repair - Punctularia strigosozonata
KEGG pathway psq03410
Class: Genetic Information Processing > Replication and repair
